NAD biosynthesis in Ezakiella massiliensis Marseille-P2951T

Genome GCF_900120165.1 (Tissierellia); 4 of 9 orthologous groups present.

- PncB, Nicotinate phosphoribosyltransferase (COG1488; EC 6.3.4.21): BQ4440_RS06595 (WP_075574522.1, 476 aa)
  5-phospho-alpha-D-ribose 1-diphosphate + nicotinate + ATP + H2O = nicotinate beta-D-ribonucleotide + ADP + phosphate + diphosphate
- NadD, Nicotinate mononucleotide adenylyltransferase (COG1057; EC 2.7.7.18): BQ4440_RS03815 (WP_075574100.1, 200 aa)
  nicotinate beta-D-ribonucleotide + ATP + H(+) = deamido-NAD(+) + diphosphate
- NadE, NAD+ synthase (COG0171; EC 6.3.1.5): BQ4440_RS02520 (WP_075573869.1, 238 aa)
  deamido-NAD(+) + NH4(+) + ATP = AMP + diphosphate + NAD(+) + H(+)
- PncC, Nicotinamide mononucleotide deamidase (COG1546; EC 3.5.1.42): BQ4440_RS01180 (WP_075573620.1, 156 aa)
  beta-nicotinamide D-ribonucleotide + H2O = nicotinate beta-D-ribonucleotide + NH4(+)
Not found in this genome: NadB (COG0029), NadA (COG0379), NadC (COG0157), NadR (COG1056), NadR3 (COG3172)
